Organism: Sutterella parvirubra YIT 11816. Proteins placed by automatic annotation (unreviewed entries).

Sub-pathway: UMP from uracil
Step 1 of 1: uracil phosphoribosyltransferase (EC 2.4.2.9). Genes: upp (HMPREF9440_00766, H3KDF7)
  UMP + diphosphate = 5-phospho-alpha-D-ribose 1-diphosphate + uracil [RHEA:13017]

Pathway: UMP biosynthesis via salvage pathway (pyrimidine metabolism) in Sutterella parvirubra YIT 11816.
